Vancomycin resistance - Ornithinimicrobium pratense
KEGG pathway serw01502
Organism: Ornithinimicrobium pratense (Prokaryotes > Bacteria > Actinomycetota > Ornithinimicrobium)
Projected from a reference pathway through KEGG orthologs, so not all of it need apply to this organism.
Class: Human Diseases > Drug resistance: antimicrobial

Vancomycin (VCM) is a glycopeptide antibiotic agent that inhibits the synthesis of peptidolgycan in the production of bacterial cell walls. It is active in most Gram-positive bacteria and acts by binding to the D-Ala-D-Ala C-terminus of pentapeptide, thus blocking the addition of subunits to the peptidoglycan backbone. The resistance to VCM was first described among enterococci in the late 1980s in Europe. Subsequently, vancomycin-resistant enteococci (VRE) have been observed in many countries. The genes encoding resistance are carried on plasmids that can tranfer themselves from cell to cell and on tranponsons that can jump from plamids to the chromosome. Up to now, at least six resistance operon types are characterized, namely VanA, VanB, VanC, VanD, VanE and VanG. The VanA and VanB operons are detected on plasmids or in the chromosome, whereas the rest are found in the chromosome. In addition, Streptomyces, which is non-pathogenic, non-glycopeptide-producing actinomycete, also shows high-level resistance to VCM. In Streptomyces, novel genes (vanK and vanJ) are characterized with no counterparts found in the resistance clusters of pathogenic bacteria. The expression of vancomycin resistance pathway is induced by the VanS-VanR two component system, and D-Ala-D-Lac or D-Ala-D-Ser dipsipeptides are formed in place of D-Ala-D-Ala dipeptide. Thus, VCM cannot bind to pentadepsipeptide[D-Lac] or pentadepsipeptide[D-Ser]. The D-Ala-D-Lac variation shows high levels of resistance to VCM, especially in VanA type, wheras the D-Ala-D-Ser variation shows low levels of resistance. The modified pepidoglycan can interact with cross-linking enzymes (PBPs), thus cell wall is successfully formed.

Interactions and regulation (reference wiring, genes placed by orthology)
Key: -> activation, -| inhibition, => induced expression, =| repressed expression, --- binding, -+- dissociation, ..> indirect effect, -/- lost interaction, ... state change.
Vancomycin is linked to FY030_05315 [vanSAc] (relation type not given)
FY030_05315 [vanSAc] -> FY030_05310 [vanRAc] (phosphorylation)
FY030_05310 [vanRAc] => FY030_05305 [vanY]/FY030_13955 [vanY]/FY030_13960 [vanY]

Genes
FY030_05315: HAMP domain-containing histidine kinase [K18351; EC 2.7.13.3]
FY030_05310: response regulator transcription factor [K18352]
FY030_10030: D-alanine--D-alanine ligase [K01921; EC 6.3.2.4]
alr (FY030_02835): alanine racemase [K01775; EC 5.1.1.1]
FY030_04885: UDP-N-acetylmuramoyl-tripeptide--D-alanyl-D-alanine ligase [K01929; EC 6.3.2.10]
FY030_04890: phospho-N-acetylmuramoyl-pentapeptide-transferase [K01000; EC 2.7.8.13]
FY030_07750: phospho-N-acetylmuramoyl-pentapeptide-transferase [K01000; EC 2.7.8.13]
murG (FY030_04905): undecaprenyldiphospho-muramoylpentapeptide beta-N-acetylglucosaminyltransferase [K02563; EC 2.4.1.227]
FY030_14640: glycosyltransferase family 28 [K02563; EC 2.4.1.227]
FY030_16065: UDP-N-acetylglucosamine--LPS N-acetylglucosamine transferase [K02563; EC 2.4.1.227]
FY030_05305: M15 family metallopeptidase [K07260; EC 3.4.17.14]
FY030_13955: M15 family metallopeptidase [K07260; EC 3.4.17.14]
FY030_13960: M15 family metallopeptidase [K07260; EC 3.4.17.14]
